Predicted complex DHODH-SDHC-SDHD
Organism: Homo sapiens
Complex Portal accession: CPX-10575

Components:
- SDHD (Succinate dehydrogenase [ubiquinone] cytochrome b small subunit, mitochondrial, UniProt O14521)
- DHODH (Dihydroorotate dehydrogenase (quinone), mitochondrial, UniProt Q02127)
- SDHC (Succinate dehydrogenase cytochrome b560 subunit, mitochondrial, UniProt Q99643)

hu.MAP: huMAP3_03953.1
Evidence: machine learning method evidence used in automatic assertion (ECO:0008004)